glycogen storage disease  type Ia pathway
Mus musculus, Rat Genome Database Pathway Ontology annotations

One of the two forms of the type I glycogen storage disease pathway involving glucose-6-phosphate, here due to mutations in glucose-6-phosphatase. It is characterized by the accumulation of glycogen in particular organs and tissues.

Identifier: PW:0001992
Synonyms: glycogen storage disease pathway, type IA
Parent terms: is a glycogen storage disease pathway
Evidence codes: ISO sequence orthology

Genes annotated directly: ISO from SMPDB (21):
- Tpi1 (triosephosphate isomerase 1)
- Pgam2 (phosphoglycerate mutase 2)
- Aldoa (aldolase A, fructose-bisphosphate)
- G6pc1 (glucose-6-phosphatase catalytic subunit 1)
- Pck1 (phosphoenolpyruvate carboxykinase 1, cytosolic)
- Gapdh (glyceraldehyde-3-phosphate dehydrogenase)
- Bpgm (2,3-bisphosphoglycerate mutase)
- Gpi1 (glucose-6-phosphate isomerase 1)
- Hk2 (hexokinase 2)
- Slc25a11 (solute carrier family 25 (mitochondrial carrier oxoglutarate carrier), member 11)
- Slc2a2 (solute carrier family 2 (facilitated glucose transporter), member 2)
- Mdh2 (malate dehydrogenase 2, NAD (mitochondrial))
- Eno1 (enolase 1, alpha non-neuron)
- Pcx (pyruvate carboxylase)
- Pank1 (pantothenate kinase 1)
- Fbp1 (fructose bisphosphatase 1)
- Slc37a4 (solute carrier family 37 (glucose-6-phosphate transporter), member 4)
- Pgm1 (phosphoglucomutase 1)
- Galm (galactose mutarotase)
- Mpc1 (mitochondrial pyruvate carrier 1)
- Pgam1 (phosphoglycerate mutase 1)
